Protein modification > glycosylation > N-linked glycosylation > complex N-glycan maturation > beta-1,3-galactosyltransferase
Lactuca sativa, MapMan bin assignment (PLAZA 5.0)

Identifier: 18.1.1.6.9
Parent bin: Protein modification > glycosylation > N-linked glycosylation > complex N-glycan maturation

Genes assigned to this bin (1):
- Lsat_1_v5_gn_8_52660
